Pyridoxal 5'-phosphate salvage in Rhodovulum kholense

Class: Cofactor metabolism. Proteins placed by automatic annotation (unreviewed entries).

Sub-pathway: pyridoxal 5'-phosphate from pyridoxine 5'-phosphate
Step 1 of 1: pyridoxal 5'-phosphate synthase (EC 1.4.3.5). Genes: pdxH (C8N38_105109, A0A8E2VME1)
  pyridoxine 5'-phosphate + O2 = pyridoxal 5'-phosphate + H2O2 [RHEA:15149]
  pyridoxamine 5'-phosphate + O2 + H2O = pyridoxal 5'-phosphate + H2O2 + NH4(+) [RHEA:15817]
